# Cationic antimicrobial peptide (CAMP) resistance - Paraburkholderia caledonica
KEGG pathway pcj01503
Organism: Paraburkholderia caledonica (Prokaryotes > Bacteria > Betaproteobacteria > Paraburkholderia)
Derived from the reference map by orthology, which does not show that the pathway is active here.
Only part of this genome's gene assignments is listed here.
Class: Human Diseases > Drug resistance: antimicrobial

Cationic antimicrobial peptides (CAMPs) play an important role in host defense against microbial infection and are key components of the innate immune response. These are found among all classes of life ranging from prokaryotes to humans. In addition to the natural peptides, thousands of synthetic variants have been produced. CAMPs weaken the integrity of the bacterial inner and outer membranes and subsequently kill bacterial cells. On the other hand, bacteria have developed a number of mechanisms against CAMPs. These resistance mechanisms include decreased affinity to CAMPs by substitution of anionic cell surface constituents with cationic molecules; biosynthesis and crosslinking of cell envelope components; external trapping mechanisms that bind or neutralize the CAMPs by direct secretion of proteins, or the release of CAMPs binding molecules from the host cell surface; membrane efflux pumps; and production of peptidases.

## Interactions and regulation (reference wiring, genes placed by orthology)
CUJ87_03835 [acrA] group (CUJ87_03835 [acrA], CUJ87_14080 [acrA], CUJ87_24065 [acrA], CUJ87_24535 [acrA], CUJ87_26050 [acrA], CUJ87_32230 [acrA]) binds CUJ87_03830 [acrB] group (CUJ87_03830 [acrB], CUJ87_14075 [acrB], CUJ87_23875 [acrB], CUJ87_24070 [acrB], CUJ87_24530 [acrB], CUJ87_26045 [acrB], CUJ87_32235 [acrB]).
The complex of CUJ87_03835 [acrA] group + CUJ87_03830 [acrB] group binds CUJ87_03780 [tolC]/CUJ87_12910 [tolC].

## Genes
CUJ87_03835: efflux RND transporter periplasmic adaptor subunit [K03585]
CUJ87_14080: efflux RND transporter periplasmic adaptor subunit [K03585]
CUJ87_24065: efflux transporter periplasmic adaptor subunit [K03585]
CUJ87_24535: efflux RND transporter periplasmic adaptor subunit [K03585]
CUJ87_26050: efflux transporter periplasmic adaptor subunit [K03585]
CUJ87_32230: efflux transporter periplasmic adaptor subunit [K03585]
CUJ87_12390: serine peptidase [K04771; EC 3.4.21.107]
CUJ87_03780: channel protein TolC [K12340]
CUJ87_12910: type I secretion protein TolC [K12340]
CUJ87_03830: nodulation protein NolG [K18138]
CUJ87_14075: multidrug efflux RND transporter permease subunit [K18138]
CUJ87_23875: hydrophobe\/amphiphile efflux-1 family RND transporter [K18138]
CUJ87_24070: RND transporter [K18138]
CUJ87_24530: multidrug efflux RND transporter permease subunit [K18138]
CUJ87_26045: RND transporter [K18138]
CUJ87_32235: transporter [K18138]
